Glycolysis in Ferrovum myxofaciens

Class: Carbohydrate degradation. Proteins placed by automatic annotation (unreviewed entries).

Sub-pathway: D-glyceraldehyde 3-phosphate and glycerone phosphate from D-glucose
Step 2 of 4: glucose-6-phosphate isomerase (EC 5.3.1.9). Genes: pgi (FEMY_04470, A0A8F3IFA1)
  alpha-D-glucose 6-phosphate = beta-D-fructose 6-phosphate [RHEA:11816]
Step 3 of 4: diphosphate--fructose-6-phosphate 1-phosphotransferase (EC 2.7.1.90). Genes: pfp (FEMY_12860, A0A149VY55)
  beta-D-fructose 6-phosphate + diphosphate = beta-D-fructose 1,6-bisphosphate + phosphate + H(+) [RHEA:13613]
Step 4 of 4: fructose-bisphosphate aldolase (EC 4.1.2.13). Genes: fda_2 (FEMY_19410, A0A8F3DVE8), fda_1 (FEMY_08820, A0A8F3IGH5)
  beta-D-fructose 1,6-bisphosphate = D-glyceraldehyde 3-phosphate + dihydroxyacetone phosphate [RHEA:14729]

Sub-pathway: D-glyceraldehyde 3-phosphate from glycerone phosphate
Step 1 of 1: triose-phosphate isomerase (EC 5.3.1.1). Genes: tpiA (FEMY_01130, A0A149W1H6)
  D-glyceraldehyde 3-phosphate = dihydroxyacetone phosphate [RHEA:18585]

Sub-pathway: pyruvate from D-glyceraldehyde 3-phosphate
Step 2 of 5: phosphoglycerate kinase (EC 2.7.2.3). Genes: pgk (FEMY_11140, A0A149VYQ3)
  (2R)-3-phosphoglycerate + ATP = (2R)-3-phospho-glyceroyl phosphate + ADP [RHEA:14801]
Step 3 of 5: phosphoglycerate mutase (2,3-diphosphoglycerate-dependent) (EC 5.4.2.11); phosphoglycerate mutase (2,3-diphosphoglycerate-independent) (EC 5.4.2.12). Genes: gpmA (FEMY_04080, A0A8F3DY90)
  (2R)-2-phosphoglycerate = (2R)-3-phosphoglycerate [RHEA:15901]
Step 4 of 5: phosphopyruvate hydratase (EC 4.2.1.11). Genes: eno (FEMY_08710, A0A149VZ29)
  (2R)-2-phosphoglycerate = phosphoenolpyruvate + H2O [RHEA:10164]
Step 5 of 5: pyruvate kinase (EC 2.7.1.40). Genes: pykA (FEMY_11150, A0A859A9H8)
  pyruvate + ATP = phosphoenolpyruvate + ADP + H(+) [RHEA:18157]
